# Multi-process regulation > Rop-GTPase regulatory system > ROP-activating protein (RopGAP)

Organism: Setaria italica
Source: MapMan bin assignment (PLAZA 5.0)

Genes assigned to this bin (11):
- Seita.1G272000
- Seita.4G003200
- Seita.3G347400
- Seita.2G110700
- Seita.8G035200
- Seita.7G207900
- Seita.9G399300
- Seita.2G418100
- Seita.9G464500
- Seita.5G465800
- Seita.7G326700

Identifier: 27.4.2
Parent bin: Multi-process regulation > Rop-GTPase regulatory system
